A KEGG organism pathway
Organism: Candidatus Ruthia endofausta (Prokaryotes > Bacteria > other Gammaproteobacteria > Ruthturnera)
Projected from a reference pathway through KEGG orthologs, so not all of it need apply to this organism.

## Reactions
* Ubiquinone + NADH + H+ => Ubiquinol + NAD+. Ubiquinone + NADH + H+ + 4 H+ <=> Ubiquinol + NAD+ + 4 H+ (R11945, EC 7.1.1.2). Catalysed by NADH-quinone oxidoreductase subunit A: ndhC (HUE58_00575); NADH-quinone oxidoreductase subunit B: HUE58_00580; NADH-quinone oxidoreductase subunit C: HUE58_00585; NADH-quinone oxidoreductase subunit D: HUE58_00590; NADH-quinone oxidoreductase subunit E: HUE58_00595; NADH-quinone oxidoreductase subunit F: nuoF (HUE58_00600); NADH-quinone oxidoreductase subunit G: HUE58_00605; NADH-quinone oxidoreductase subunit H: nuoH (HUE58_00610); NADH-quinone oxidoreductase subunit I: nuoI (HUE58_00615); NADH-quinone oxidoreductase subunit J: HUE58_00620; NADH-quinone oxidoreductase subunit K: nuoK (HUE58_00625); NADH-quinone oxidoreductase subunit L: nuoL (HUE58_00645); NADH-quinone oxidoreductase subunit M: HUE58_00650; NADH-quinone oxidoreductase subunit N: nuoN (HUE58_00655).

## Other genes on the map
* petA (HUE58_05690): ubiquinol-cytochrome c reductase iron-sulfur subunit [K00411; EC 7.1.1.8]
* HUE58_05685: cytochrome b N-terminal domain-containing protein [K00412]
* HUE58_05680: cytochrome c1 [K00413]
* HUE58_05790: protoheme IX farnesyltransferase [K02257; EC 2.5.1.141]
* HUE58_05825: cytochrome c oxidase subunit 3 [K02276; EC 7.1.1.9]
* ctaD (HUE58_05815): cytochrome c oxidase subunit I [K02274; EC 7.1.1.9]
* HUE58_01950: hypothetical protein [K02275; EC 7.1.1.9]
* coxB (HUE58_05810): cytochrome c oxidase subunit II [K02275; EC 7.1.1.9]
* HUE58_05820: cytochrome c oxidase assembly protein [K02258]
* ccoN (HUE58_05840): cytochrome-c oxidase, cbb3-type subunit I [K00404; EC 7.1.1.9]
* ccoO (HUE58_05845): cytochrome-c oxidase, cbb3-type subunit II [K00405]
* HUE58_05850: cbb3-type cytochrome c oxidase subunit 3 [K00407]
* ccoP (HUE58_05855): cytochrome-c oxidase, cbb3-type subunit III [K00406]
* HUE58_05440: F0F1 ATP synthase subunit alpha [K02111; EC 7.1.2.2, 7.2.2.1]
* atpD (HUE58_05430): F0F1 ATP synthase subunit beta [K02112; EC 7.1.2.2, 7.2.2.1]
* atpG (HUE58_05435): F0F1 ATP synthase subunit gamma [K02115]
* HUE58_05445: F0F1 ATP synthase subunit delta [K02113]
* HUE58_05425: F0F1 ATP synthase subunit epsilon [K02114]
* atpB (HUE58_05460): F0F1 ATP synthase subunit A [K02108]
* HUE58_05450: F0F1 ATP synthase subunit B [K02109]
* atpE (HUE58_05455): F0F1 ATP synthase subunit C [K02110]
* ppa (HUE58_01275): inorganic diphosphatase [K01507; EC 3.6.1.1]
* ppk2 (HUE58_04810): polyphosphate kinase 2 [K22468; EC 2.7.4.34]

Name of this pathway: Oxidative phosphorylation - Candidatus Ruthia endofausta
KEGG pathway reo00190
Class: Metabolism > Energy metabolism

## Modules complete in this genome
* Cytochrome c oxidase, cbb3-type (M00156)
* NADH:quinone oxidoreductase, prokaryotes (M00144)
* Cytochrome bc1 complex respiratory unit (M00151)
* Cytochrome c oxidase, prokaryotes (M00155)
* F-type ATPase, prokaryotes and chloroplasts (M00157)
